Organism: Streptomyces sporangiiformans. Proteins placed by automatic annotation (unreviewed entries).

Member: N-acetylmuramic acid 6-phosphate etherase (EC 4.2.1.126). Genes: murQ (FGD71_041595, A0A505D1F4)
  N-acetyl-D-muramate 6-phosphate + H2O = N-acetyl-D-glucosamine 6-phosphate + (R)-lactate [RHEA:26410]

Pathway: N-acetylmuramate degradation (amino-sugar metabolism) in Streptomyces sporangiiformans.
